Organism: Cucumis sativus L.
Source: MapMan bin assignment (PLAZA 5.0)

Genes assigned to this bin (16):
CsaV3_6G051030, CsaV3_4G008100, CsaV3_2G034570, CsaV3_UNG049340, CsaV3_7G005760, CsaV3_1G004280, CsaV3_6G001460, CsaV3_4G033340, CsaV3_3G032290, CsaV3_7G026630, CsaV3_7G010050, CsaV3_3G006490, CsaV3_4G010530, CsaV3_6G045290, CsaV3_1G033100, CsaV3_4G003850

MapMan bin: Vesicle trafficking > post-Golgi trafficking > vesicle tethering > RAB-GTPase activities > A-class RAB GTPase
Identifier: 22.3.4.1.1
Parent bin: Vesicle trafficking > post-Golgi trafficking > vesicle tethering > RAB-GTPase activities
